# Glycine, serine and threonine metabolism - Porphyromonas asaccharolytica
KEGG pathway pah00260
Organism: Porphyromonas asaccharolytica (Prokaryotes > Bacteria > Bacteroidota > Porphyromonas)
Projected from a reference pathway through KEGG orthologs, so not all of it need apply to this organism.
Class: Metabolism > Amino acid metabolism

[Serine biosynthesis, glycerate-3P => serine (module M00020, complete in this genome)]
1) 3-Phospho-D-glycerate <=> 3-Phosphonooxypyruvate. 3-Phospho-D-glycerate + NAD+ <=> 3-Phosphonooxypyruvate + NADH + H+ (R01513, EC 1.1.1.95). Catalysed by D-3-phosphoglycerate dehydrogenase / 2-oxoglutarate reductase: Poras_1304.
2) 3-Phosphonooxypyruvate <=> O-Phospho-L-serine. O-Phospho-L-serine + 2-Oxoglutarate <=> 3-Phosphonooxypyruvate + L-Glutamate (R04173, EC 2.6.1.52). Catalysed by phosphoserine aminotransferase: Poras_1303.
3) O-Phospho-L-serine => L-Serine. O-Phospho-L-serine + H2O <=> L-Serine + Orthophosphate (R00582, EC 3.1.3.3). Catalysed by phosphoserine phosphatase: Poras_1511.

[Glycine cleavage system (module M00621, complete in this genome)]
1) Glycine + Lipoylprotein <=> [Protein]-S8-aminomethyldihydrolipoyllysine + CO2 (R03425, EC 1.4.4.2). Catalysed by glycine cleavage system P protein (glycine dehydrogenase): Poras_0831.
2) [Protein]-S8-aminomethyldihydrolipoyllysine + Tetrahydrofolate <=> Dihydrolipoylprotein + 5,10-Methylenetetrahydrofolate + Ammonia (R04125, EC 2.1.2.10). Catalysed by glycine cleavage system T protein (aminomethyltransferase): Poras_1228.
3) Dihydrolipoylprotein => Lipoylprotein. Dihydrolipoylprotein + NAD+ <=> Lipoylprotein + NADH + H+ (R03815, EC 1.8.1.4). Catalysed by dihydrolipoyl dehydrogenase: Poras_1362.
4) From the substrate of step 2: Glycine + Tetrahydrofolate => Ammonia + 5,10-Methylenetetrahydrofolate. Glycine + Tetrahydrofolate + NAD+ <=> 5,10-Methylenetetrahydrofolate + Ammonia + CO2 + NADH + H+ (R01221, EC 1.4.1.27). Catalysed by glycine cleavage system P protein (glycine dehydrogenase): Poras_0831; dihydrolipoyl dehydrogenase: Poras_1362; glycine cleavage system T protein (aminomethyltransferase): Poras_1228; glycine cleavage system H protein: Poras_1410.

[Further reactions]
  L-Aspartate => 4-Phospho-L-aspartate. ATP + L-Aspartate <=> ADP + 4-Phospho-L-aspartate (R00480, EC 2.7.2.4). Catalysed by aspartate kinase: Poras_0985.
  4-Phospho-L-aspartate => L-Aspartate 4-semialdehyde. L-Aspartate 4-semialdehyde + Orthophosphate + NADP+ <=> 4-Phospho-L-aspartate + NADPH + H+ (R02291, EC 1.2.1.11). Catalysed by aspartate-semialdehyde dehydrogenase: Poras_1230.
  Glycine <=> L-Serine. 5,10-Methylenetetrahydrofolate + Glycine + H2O <=> Tetrahydrofolate + L-Serine (R00945, EC 2.1.2.1). Catalysed by glycine hydroxymethyltransferase: Poras_1721.
  L-Serine => Pyruvate. L-Serine <=> Pyruvate + Ammonia (R00220, EC 4.3.1.17). Catalysed by L-serine dehydratase: Poras_0059.
  L-Serine => Phosphatidylserine. CDP-diacylglycerol + L-Serine <=> CMP + Phosphatidylserine (R01800, EC 2.7.8.8). Catalysed by CDP-diacylglycerol---serine O-phosphatidyltransferase: Poras_1102.
  2-Phospho-D-glycerate <=> 3-Phospho-D-glycerate (R01518, EC 5.4.2.11). Catalysed by 2,3-bisphosphoglycerate-dependent phosphoglycerate mutase: Poras_1363.

[Other genes on the map]
  Poras_1718: 2-amino-3-ketobutyrate coenzyme

[Modules complete in this genome]
  Serine biosynthesis, glycerate-3P => serine (M00020)
  Glycine cleavage system (M00621)
